L-lysine degradation via saccharopine pathway in Virgibacillus indicus

Class: Amino-acid degradation. Proteins placed by automatic annotation (unreviewed entries).

Sub-pathway: glutaryl-CoA from L-lysine
Step 6 of 6: dihydrolipoyllysine-residue succinyltransferase (EC 2.3.1.61). Genes: CIL03_14270 (A0A265N969)
  N(6)-[(R)-dihydrolipoyl]-L-lysyl-[protein] + succinyl-CoA = N(6)-[(R)-S(8)-succinyldihydrolipoyl]-L-lysyl-[protein] + CoA [RHEA:15213]
